Organism: Oryza glaberrima
Source: OglaberrimaCyc enzyme list, placed on PMN pathways by enzyme name (computationally predicted pathway/genome database)

Reaction steps:
1. stachyose + H2O => raffinose + α-D-galactopyranose (EC 3.2.1.22)
   no enzyme is linked to this step in the database
2. raffinose + H2O => α-D-galactopyranose + sucrose (EC 3.2.1)
   no enzyme is linked to this step in the database
3. α-D-galactopyranose + ATP => H+ + α-D-galactose 1-phosphate + ADP (EC 2.7.1.6)
   enzyme: galactokinase, encoded by ORGLA03G0367300
   follows step 4
4. H+ + α-D-galactose 1-phosphate + UTP => UDP-α-D-galactose + diphosphate (EC 2.7.7.10, 2.7.7.64)
   enzyme: UDP-galactose pyrophosphorylase, encoded by ORGLA07G0039000, ORGLA06G0220500
   follows step 5
5. UDP-α-D-galactose <=> UDP-α-D-glucose (EC 5.1.3.2)
   enzyme: UDP-glucose 4-epimerase, encoded by ORGLA12G0092900, ORGLA09G0039300, ORGLA08G0111700, ORGLA05G0244800
6. UDP-α-D-glucose + α-D-galactose 1-phosphate => UDP-α-D-galactose + α-D-glucopyranose 1-phosphate (EC 2.7.7.12)
   no enzyme is linked to this step in the database
   follows step 3
7. α-D-glucopyranose 1-phosphate + UTP + H+ <=> UDP-α-D-glucose + diphosphate (EC 2.7.7.64, 2.7.7.9)
   no enzyme is linked to this step in the database
   follows step 5, 3

Genes (7): ORGLA03G0367300, ORGLA07G0039000, ORGLA06G0220500, ORGLA12G0092900, ORGLA09G0039300, ORGLA08G0111700, ORGLA05G0244800

The pathway described above is: stachyose degradation

Identifier: PWY-6527
Pathway class: Sugar Degradation
Evidence in the reference record: computational

Summary (from the reference record of this pathway):
Translocation of raffinose and stachyose is pronounced in members of the Cucurbitaceae family. One of the photosynthetic products in Cucurbitaceae is translocated as raffinose and stachyose [PMID 12943544]. Galactose metabolism in fruits is poorly understood as compared to sucrose metabolism, Cucurbitaceae plants are excellent models to elucidate the various pathways of galactose metabolism, particularly those involved in fruit ripening [PMID 16829585]. This pathway describes the degradation of stachyose and raffinose and recruitment of α-D-galactose into the fruit sink where a series of enzymes phosphorylate them. Free galactose is not present in the sink tissues. The raffinose and stachyose oligosaccharides are first subjected to α-galactosidase activity, which release free galactose into the sink tissue. The pathway begins by the hydrolytic removal of α-D-galactose and is translocated into the fruit sink [PMID 16662141].
